Phospholipid metabolism in Kushneria marisflavi

Class: Lipid metabolism. Proteins placed by automatic annotation (unreviewed entries).

Member: phosphate acyltransferase (EC 2.3.1.274). Genes: plsX (B9H00_00995, A0A240UJZ0)
  a fatty acyl-[ACP] + phosphate = an acyl phosphate + holo-[ACP] [RHEA:42292]
